Amino acid metabolism > biosynthesis > shikimate family
Vaccinium macrocarpon, MapMan bin assignment (PLAZA 5.0)

Identifier: 4.1.5
Parent bin: Amino acid metabolism > biosynthesis
Child terms with annotated genes: Amino acid metabolism > biosynthesis > shikimate family > shikimate pathway (14); Amino acid metabolism > biosynthesis > shikimate family > phenylalanine and tyrosine (17); Amino acid metabolism > biosynthesis > shikimate family > tryptophan (9)

Amino acid metabolism > biosynthesis > shikimate family > shikimate pathway (14):
vmacro02509, vmacro02939, vmacro04721, vmacro04876, vmacro05058, vmacro05985, vmacro13413, vmacro15269, vmacro18426, vmacro18585, vmacro19942, vmacro21022, vmacro21246, vmacro22193

Amino acid metabolism > biosynthesis > shikimate family > phenylalanine and tyrosine (17):
- vmacro07742
- vmacro15790
- vmacro05674
- vmacro22908
- vmacro15787
- vmacro15806
- vmacro22907
- vmacro05127
- vmacro15789
- vmacro23108
- vmacro22909
- vmacro09991
- vmacro14478
- vmacro12197
- vmacro01337
- vmacro18616
- vmacro03278

Amino acid metabolism > biosynthesis > shikimate family > tryptophan (9):
- vmacro09477
- vmacro09738
- vmacro02625
- vmacro05848
- vmacro06962
- vmacro02978
- vmacro11744
- vmacro06981
- vmacro19403
